DTTP biosynthesis in Sphingomonas kaistensis

Class: Pyrimidine metabolism. Proteins placed by automatic annotation (unreviewed entries).

Member: thymidylate synthase (EC 2.1.1.45). Genes: thyA (GGQ97_001141, A0A7X6BFY7)
  dUMP + (6R)-5,10-methylene-5,6,7,8-tetrahydrofolate = 7,8-dihydrofolate + dTMP [RHEA:12104]
